One subsystem of AGORA2 Blautia obeum ATCC 29174, a genome-scale metabolic model of Blautia obeum ATCC 29174, version 2.01: 11 reactions and 14 genes.

reaction | equation | compartment | EC | gene rule | PMID
S Propane 1 2 diol dehydratase | (S)-propane-1,2-diol → H2O + Propanal | cytosol | 4.2.1.28 | g.1354.peg.2081 or g.1354.peg.2837 or g.1354.peg.2722 | -
2-Hydroxybutyrate:NAD+ Oxidoreductase | 2-Hydroxybutyrate + NAD+ ⇌ 2-Oxobutanoate + H+ + NADH | cytosol | 1.1.1.27 | g.1354.peg.1772 | -
2-Oxobutanoate formate lyase | 2-Oxobutanoate + CoA → Formate + Propanoyl-CoA | cytosol | 2.3.1.54 | g.1354.peg.1949 or g.1354.peg.890 or g.1354.peg.2122 | -
Phosphate acetyltransferase | phosphate + Propanoyl-CoA → CoA + Propanoyl phosphate | cytosol | 2.3.1.8 | g.1354.peg.1766 | -
Propionate kinase | ADP + Propanoyl phosphate ⇌ ATP + Propionate | cytosol | 2.7.2.1 | g.1354.peg.1336 | -
S 2 Methyl 3 oxopropanoyl CoA pyruvate carboxyltransferase | (S)-methylmalonyl-CoA(5-) + Pyruvate ⇌ Oxaloacetate + Propanoyl-CoA | cytosol | - | g.1354.peg.567 | -
Malonyl CoA pyruvate carboxytransferase | Malonyl-CoA + Pyruvate ⇌ Acetyl-CoA + Oxaloacetate | cytosol | - | g.1354.peg.567 | -
Acetoacetyl Coenzyme A:Acetate Coa-Transferase | Acetoacetate + ATP + CoA → Acetoacetyl-CoA + AMP + Diphosphate | cytosol | 6.2.1.16 | unknown gene and g.1354.peg.2154 | -
methylmalonyl-CoA epimerase | (R)-methylmalonyl-CoA(5-) ⇌ (S)-methylmalonyl-CoA(5-) | cytosol | 5.1.99.1 | g.1354.peg.638 | -
(S)-Methylmalonyl-CoA hydrolase | H2O + (S)-methylmalonyl-CoA(5-) ⇌ Methylmalonate + CoA + H+ | cytosol | - | g.1354.peg.1644 | -
3-Oxopropanoate:NADP+ oxidoreductase (decarboxylating, CoA-acetylating) | CoA + 3-oxopropanoate + NADP+ ⇌ H+ + Malonyl-CoA + NADPH | cytosol | - | g.1354.peg.2749 | -

Genes: g.1354.peg.2081, g.1354.peg.2837, g.1354.peg.2722, g.1354.peg.1772, g.1354.peg.2154, g.1354.peg.567, g.1354.peg.1644, g.1354.peg.638, g.1354.peg.2749, g.1354.peg.1949, g.1354.peg.890, g.1354.peg.2122, g.1354.peg.1336, g.1354.peg.1766

Subsystem: Propanoate metabolism